Limonene and pinene degradation in Pyrenophora teres f. teres (strain 0-1)
Subsystem of Path2Models BMID000000141930, a genome-scale metabolic model of Pyrenophora teres f. teres (strain 0-1). It holds 1 reaction and 1 gene.
The model assigns no subsystems; reactions are grouped by the KEGG pathway of their KEGG reaction, so a group may be only a fragment of its pathway. Arrows are two-way because the pipeline did not curate directions.

1. Aldehyde:NAD+ oxidoreductase, EC 1.2.1.3
   H2O + perillyl aldehyde + NAD(+) ⇌ 2 H(+) + NADH(2-) + perillate  (intracellular)
   Genes: PTT_20217